5-phospho-alpha-D-ribose 1-diphosphate biosynthesis in Thalassobius vesicularis

Class: Metabolic intermediate biosynthesis. Proteins placed by automatic annotation (unreviewed entries).

Sub-pathway: 5-phospho-alpha-D-ribose 1-diphosphate from D-ribose 5-phosphate (route I)
Step 1 of 1: ribose-phosphate diphosphokinase (EC 2.7.6.1). Genes: prs (E7681_16440, A0A4S3M5S9)
  D-ribose 5-phosphate + ATP = 5-phospho-alpha-D-ribose 1-diphosphate + AMP + H(+) [RHEA:15609]

Sub-pathway: 5-phospho-alpha-D-ribose 1-diphosphate from D-ribose 5-phosphate (route II)
Step 3 of 3: ribose 1,5-bisphosphate phosphokinase (EC 2.7.4.23). Genes: phnN (E7681_02415, A0A4S3MG49)
  alpha-D-ribose 1,5-bisphosphate + ATP = 5-phospho-alpha-D-ribose 1-diphosphate + ADP [RHEA:20109]

Not placed at a step:
Member: phosphopentomutase (EC 5.4.2.7). Genes: deoB (E7681_12845, A0A4S3M6M3)
  2-deoxy-alpha-D-ribose 1-phosphate = 2-deoxy-D-ribose 5-phosphate [RHEA:27658]
  alpha-D-ribose 1-phosphate = D-ribose 5-phosphate [RHEA:18793]
